Porphyromonas gingivalis LyG-1
==============================

Carbohydrate-active enzymes of this genome, by CAZy family (locus or protein name [GenBank protein]).
Taxonomy ID: 837
Lineage: cellular organisms; Bacteria; Pseudomonadati; FCB group; Bacteroidota/Chlorobiota group; Bacteroidota; Bacteroidia; Bacteroidales; Porphyromonadaceae; Porphyromonas
Glycoside Hydrolases (GH) in 26 proteins; GlycosylTransferases (GT) in 32 proteins; Carbohydrate Esterases (CE) in 2 proteins; Carbohydrate-Binding Modules (CBM) in 5 proteins

GH2 (3): KC155_00155 [QUI91570.1]; KC155_07035 [QUI90955.1]; KC155_03530 [QUI92177.1]
GH3 (1): KC155_00055 [QUI91552.1]
GH13 (2): KC155_07030 [QUI90954.1]; KC155_02145 [QUI91930.1]
GH20 (1): KC155_00185 [QUI91576.1]
GH23 (1): KC155_05520 [QUI90691.1]
GH23+CBM50 (1): KC155_09130 [QUI91327.1]
GH24 (2): KC155_05170 [QUI92460.1]; KC155_01760 [QUI91862.1]
GH27 (1): KC155_10115 [QUI91486.1]
GH29 (2): KC155_00890 [QUI92492.1]; KC155_01650 [QUI91842.1]
GH33 (1): KC155_01290 [QUI91775.1]
GH57 (1): KC155_08235 [QUI91161.1]
GH73+CBM50+CBM50 (1): KC155_10155 [QUI91494.1]
GH92 (4): KC155_08340 [QUI91182.1]; KC155_06700 [QUI90894.1]; KC155_07005 [QUI90949.1]; KC155_08335 [QUI91181.1]
GH108 (1): KC155_01560 [QUI91825.1]
GH109 (1): KC155_03525 [QUI92176.1]
GH133 (1): KC155_08225 [QUI91160.1]
GH171 (1): KC155_08675 [QUI91245.1]
GT2 (12): KC155_03905 [QUI92247.1]; KC155_01365 [QUI91790.1]; KC155_01480 [QUI92498.1]; KC155_09230 [QUI91346.1]; KC155_02075 [QUI91919.1]; KC155_10415 [QUI91539.1]; KC155_06940 [QUI90938.1]; KC155_09260 [QUI91351.1]; KC155_01550 [QUI91823.1]; KC155_08545 [QUI91220.1]; KC155_06140 [QUI92552.1]; KC155_00905 [QUI91703.1]
GT3 (1): KC155_06335 [QUI90832.1]
GT4 (7): KC155_06145 [QUI90799.1]; KC155_09250 [QUI91350.1]; KC155_04690 [QUI92379.1]; KC155_08230 [QUI92572.1]; KC155_04685 [QUI92378.1]; KC155_09180 [QUI91336.1]; KC155_06170 [QUI92553.1]
GT5 (1): KC155_01095 (fragment) [QUI91739.1]
GT9 (1): KC155_06190 [QUI90807.1]
GT19 (1): KC155_09710 (LpxB) [QUI91423.1]
GT26 (1): KC155_09225 [QUI91345.1]
GT28 (1): KC155_03180 (MurG) [QUI92113.1]
GT30 (1): KC155_07655 [QUI91058.1]
GT35 (1): KC155_03680 (GlgP) [QUI92206.1]
GT51 (1): KC155_04095 [QUI92278.1]
GT119 (2): KC155_04465 (RodA) [QUI92338.1]; KC155_03175 [QUI92112.1]
GT122 (1): KC155_06150 [QUI90800.1]
GTnc (1): KC155_07080 [QUI90963.1]
CE4 (1): KC155_09635 [QUI91409.1]
CE11 (1): KC155_10180 [QUI91499.1]
CBM20+CBM20+GH77 (1): KC155_03970 [QUI92258.1]
CBM50 (1): KC155_00215 [QUI91582.1]
CBM50+CBM50 (1): KC155_09660 [QUI91414.1]